ABC transporters - Streptomyces phaeoluteigriseus
KEGG pathway sphw02010
Organism: Streptomyces phaeoluteigriseus (Prokaryotes > Bacteria > Actinomycetota > Streptomyces)
The steps and any description are KEGG's general ones. This genome's genes are matched to them by orthology.
Class: Environmental Information Processing > Membrane transport

The ATP-binding cassette (ABC) transporters form one of the largest known protein families, and are widespread in bacteria, archaea, and eukaryotes. They couple ATP hydrolysis to active transport of a wide variety of substrates such as ions, sugars, lipids, sterols, peptides, proteins, and drugs. The structure of a prokaryotic ABC transporter usually consists of three components; typically two integral membrane proteins each having six transmembrane segments, two peripheral proteins that bind and hydrolyze ATP, and a periplasmic (or lipoprotein) substrate-binding protein. Many of the genes for the three components form operons as in fact observed in many bacterial and archaeal genomes. On the other hand, in a typical eukaryotic ABC transporter, the membrane spanning protein and the ATP-binding protein are fused, forming a multi-domain protein with the membrane-spanning domain (MSD) and the nucleotide-binding domain (NBD).

Interactions and regulation (reference wiring, genes placed by orthology):
- Orthophosphate is linked to the complex of pstB + pstA + pstC + pstS/NFX46_37760 [pstS] (relation type not given).
- Teichoic acid is linked to the complex of NFX46_12655 [tagH]/NFX46_35815 [tagH] + NFX46_12650 [tagG]/NFX46_35810 [tagG] (relation type not given).
- Alkanesulfonate is linked to the complex of NFX46_10060 [ssuB] + NFX46_10055 [ssuC] + NFX46_10065 [ssuA] (relation type not given).
- Lipo-oligosaccharide is linked to NFX46_07120 [nodI] (relation type not given).
- Oleandomycin is linked to the complex of NFX46_32000 [oleC4] + NFX46_32005 [oleC5] (relation type not given).
- Spermidine/Putrescine is linked to the complex of NFX46_08215 [potA] + NFX46_08220 [potB] + NFX46_08225 [potC] + NFX46_08210 [potD] (relation type not given).
- Thiamine is linked to the complex of NFX46_08080 [thiQ] + NFX46_08075 [thiP] + NFX46_08070 [thiB] (relation type not given).
- Molybdate is linked to the complex of NFX46_27300 [modC] + NFX46_27295 [modB] + modA (relation type not given).
- L-Glutamate is linked to the complex of NFX46_08735 [gluA]/NFX46_10880 [gluA] + NFX46_08720 [gluD] + NFX46_08725 [gluC] + NFX46_08730 [gluB] (relation type not given).
- Maltose/Maltodextrin is linked to ugpC/NFX46_29100 [msmX] (relation type not given).
- Betaine/Choline/L-Proline is linked to the complex of NFX46_28610 [proV]/NFX46_04415 [proV] + NFX46_28605 [proW]/NFX46_04420 [proW] + NFX46_04425 [proX] (relation type not given).
- Betaine/Choline/L-Proline is linked to the complex of NFX46_35490 [opuA]/NFX46_09820 [opuA] + NFX46_35485 [opuBD] group (NFX46_35485 [opuBD], NFX46_35495 [opuBD], NFX46_09825 [opuBD], NFX46_09830 [opuBD]) + NFX46_35500 [opuC]/NFX46_09860 [opuC] (relation type not given).
- Galactose oligosaccharide/Cyclomaltodextrin/Maltodextrin is linked to the complex of ugpC/NFX46_29100 [msmX] + NFX46_31910 [ganQ] + NFX46_31915 [ganP] + NFX46_31920 [cycB] (relation type not given).
- L-Valine/L-Leucine/L-Isoleucine is linked to the complex of NFX46_14695 [livF]/NFX46_30790 [livF] + NFX46_14700 [livG]/NFX46_30785 [livG] + NFX46_14710 [livM]/NFX46_30780 [livM] + NFX46_14705 [livH]/NFX46_30775 [livH] + NFX46_30770 [livK]/NFX46_37485 [livK] (relation type not given).
- Melibiose/Raffinose/Isomaltotriose is linked to the complex of ugpC/NFX46_29100 [msmX] + NFX46_23210 [msmG]/NFX46_27265 [msmG]/NFX46_09630 [msmG] + NFX46_23215 [msmF]/NFX46_27270 [msmF]/NFX46_09625 [msmF] + NFX46_27275 [msmE]/NFX46_09620 [msmE]/NFX46_23220 [msmE] (relation type not given).
- Mannitol/D-Sorbitol is linked to the complex of ugpC/NFX46_29100 [msmX] + NFX46_30165 [smoG] + NFX46_30160 [smoF] + NFX46_30155 [smoE] (relation type not given).
- D-Methionine is linked to the complex of NFX46_28310 [metN] + NFX46_28305 [metI] + NFX46_28295 [metQ]/NFX46_28300 [metQ] (relation type not given).
- Sucrose/Maltose/alpha,alpha-Trehalose is linked to the complex of NFX46_16660 [aglE]/NFX46_30350 [aglE]/NFX46_35745 [aglE] + ugpC/NFX46_29100 [msmX] + NFX46_30340 [aglG]/NFX46_35755 [aglG] + NFX46_30345 [aglF]/NFX46_35750 [aglF] (relation type not given).
- Aldotetraouronic acid is linked to the complex of NFX46_08290 [lplC] + NFX46_08285 [lplB] + NFX46_08280 [lplA] (relation type not given).
- Oligopeptide is linked to the complex of NFX46_05625 [oppF] + NFX46_05620 [oppD] + NFX46_05615 [oppC] + NFX46_05610 [oppB] + NFX46_05605 [oppA] (relation type not given).
- alpha,alpha-Trehalose/Maltose is linked to NFX46_30360 [thuE] (relation type not given).
- N-Acetyl-D-glucosamine is linked to the complex of NFX46_09555 [ngcG] + NFX46_09550 [ngcF] + ngcE (relation type not given).
- Cellobiose is linked to the complex of ugpC/NFX46_29100 [msmX] + NFX46_11965 [cebG]/NFX46_34940 [cebG] + NFX46_11970 [cebF]/NFX46_34935 [cebF] + NFX46_11975 [cebE]/NFX46_34930 [cebE] (relation type not given).
- alpha-1,5-L-Arabinobiose/alpha-1,5-L-Arabinotriose/alpha-1,5-L-Arabinotetraose is linked to ugpC/NFX46_29100 [msmX] (relation type not given).
- Chitobiose is linked to the complex of NFX46_18075 [dasC]/NFX46_35605 [dasC]/NFX46_06165 [dasC] + NFX46_18080 [dasB]/NFX46_35610 [dasB]/NFX46_06160 [dasB] + NFX46_13765 [dasA] group (NFX46_13765 [dasA], NFX46_18085 [dasA], NFX46_35615 [dasA], NFX46_06155 [dasA]) + ugpC/NFX46_29100 [msmX] (relation type not given).
- Coelichelin/Fe-enterobactin is linked to the complex of NFX46_34845 [desE]/NFX46_15525 [fagD]/NFX46_23405 [fagD] + NFX46_15535 [fepD]/NFX46_23420 [fepD]/NFX46_29530 [fepD] + NFX46_23410 [fepC]/NFX46_29520 [fepC] + NFX46_15540 [fepG]/NFX46_23415 [fepG]/NFX46_29525 [fepG] (relation type not given).
- Fe(III)hydroxamate is linked to the complex of NFX46_23305 [fhuD] + NFX46_23300 [fhuB] + NFX46_23310 [fhuC] (relation type not given).
- D-Glucose/D-Mannose is linked to ugpC/NFX46_29100 [msmX] (relation type not given).
- Adenosine/Inosine/Uridine is linked to the complex of NFX46_04675 [bmpA]/NFX46_04680 [bmpA] + NFX46_04695 [nupC] + NFX46_04685 [nupA] + NFX46_04690 [nupB] (relation type not given).
- Zinc cation is linked to the complex of NFX46_33405 [znuC] + NFX46_33410 [znuB] + NFX46_33400 [znuA] (relation type not given).
- D-Xylose is linked to the complex of NFX46_09570 [xylG] + NFX46_09575 [xylH] + NFX46_01165 [xylF]/NFX46_09565 [xylF] (relation type not given).
- AI-2/D-Ribose/D-Xylose is linked to the complex of NFX46_11525 [rbsA]/NFX46_34635 [rbsA] + NFX46_11530 [rbsC]/NFX46_13045 [rbsC] + NFX46_11535 [rbsB]/NFX46_34640 [rbsB] (relation type not given).
- D-Galactofuranose is linked to the complex of NFX46_16830 [ytfQ]/NFX46_32815 [ytfQ] + NFX46_16835 [ytfR]/NFX46_32810 [ytfR] + yjfF group (yjfF, NFX46_16840 [ytfT], NFX46_16845 [ytfT], NFX46_32805 [ytfT]) (relation type not given).
- Cobalt ion is linked to the complex of cbiQ + NFX46_36665 [cbiM] + NFX46_36675 [cbiO] (relation type not given).
- Nickel is linked to the complex of cbiQ + NFX46_36665 [cbiM] + NFX46_36675 [cbiO] (relation type not given).
- Biotin is linked to NFX46_34105 [bioY] (relation type not given).
- D-Rhamnose is linked to the complex of NFX46_13040 [rhaT]/NFX46_14025 [rhaT] + NFX46_14035 [rhaQ] + NFX46_14030 [rhaP] + rhaS (relation type not given).
- Biotin is linked to the complex of NFX46_32435 [ecfT] + NFX46_34105 [bioY] (relation type not given).
- Glycerol is linked to the complex of NFX46_21970 [glpS] + NFX46_21975 [glpT] (relation type not given).

Genes:
- NFX46_10065: aliphatic sulfonate ABC transporter substrate-binding protein [K15553]
- NFX46_10055: ABC transporter permease [K15554]
- NFX46_10060: ABC transporter ATP-binding protein [K15555; EC 7.6.2.14]
- modA (NFX46_27290): molybdate ABC transporter substrate-binding protein [K02020]
- NFX46_27295: ABC transporter permease [K02018]
- NFX46_27300: ABC transporter ATP-binding protein [K02017; EC 7.3.2.5]
- NFX46_08070: thiamine ABC transporter substrate-binding protein [K02064]
- NFX46_08075: iron ABC transporter permease [K02063]
- NFX46_08080: ABC transporter ATP-binding protein [K02062; EC 7.6.2.15]
- NFX46_08210: spermidine/putrescine ABC transporter substrate-binding protein [K11069]
- NFX46_08225: ABC transporter permease [K11070]
- NFX46_08220: ABC transporter permease [K11071]
- NFX46_08215: ABC transporter ATP-binding protein [K11072; EC 7.6.2.11]
- NFX46_28605: ABC transporter permease/substrate binding protein [K02001]
- NFX46_04425: ABC transporter substrate-binding protein [K02002]
- NFX46_04420: ABC transporter permease subunit [K02001]
- NFX46_28610: glycine betaine/L-proline ABC transporter ATP-binding protein [K02000; EC 7.6.2.9]
- NFX46_04415: glycine betaine/L-proline ABC transporter ATP-binding protein [K02000; EC 7.6.2.9]
- NFX46_35500: glycine betaine ABC transporter substrate-binding protein [K05845]
- NFX46_09860: ABC transporter substrate-binding protein [K05845]
- NFX46_35485: ABC transporter permease [K05846]
- NFX46_35495: ABC transporter permease [K05846]
- NFX46_09825: ABC transporter permease subunit [K05846]
- NFX46_09830: ABC transporter permease [K05846]
- NFX46_35490: betaine/proline/choline family ABC transporter ATP-binding protein [K05847; EC 7.6.2.9]
- NFX46_09820: ABC transporter ATP-binding protein [K05847; EC 7.6.2.9]
- NFX46_29100: ABC transporter ATP-binding protein [K10112; EC 7.5.2.-]
- ugpC (NFX46_38010): sn-glycerol-3-phosphate ABC transporter ATP-binding protein UgpC [K10112; EC 7.5.2.-]
- NFX46_31920: extracellular solute-binding protein [K15770]
- NFX46_31915: sugar ABC transporter permease [K15771]
- NFX46_31910: ABC transporter permease subunit [K15772]
- NFX46_27275: extracellular solute-binding protein [K10117]
- NFX46_09620: ABC transporter substrate-binding protein [K10117]
- NFX46_23220: extracellular solute-binding protein [K10117]
- NFX46_23215: sugar ABC transporter permease [K10118]
- NFX46_27270: sugar ABC transporter permease [K10118]
- NFX46_09625: sugar ABC transporter permease [K10118]
- NFX46_23210: carbohydrate ABC transporter permease [K10119]
- NFX46_27265: carbohydrate ABC transporter permease [K10119]
- NFX46_09630: carbohydrate ABC transporter permease [K10119]
- NFX46_30155: sugar ABC transporter substrate-binding protein [K10227]
- NFX46_30160: sugar ABC transporter permease [K10228]
- NFX46_30165: carbohydrate ABC transporter permease [K10229]
- NFX46_16660: ABC transporter substrate-binding protein [K10232]
- NFX46_30350: ABC transporter substrate-binding protein [K10232]
- NFX46_35745: ABC transporter substrate-binding protein [K10232]
- NFX46_30345: sugar ABC transporter permease [K10233]
- NFX46_35750: sugar ABC transporter permease [K10233]
- NFX46_30340: carbohydrate ABC transporter permease [K10234]
- NFX46_35755: carbohydrate ABC transporter permease [K10234]
- NFX46_08280: extracellular solute-binding protein [K17318]
- NFX46_08285: ABC transporter permease subunit [K17319]
- NFX46_08290: carbohydrate ABC transporter permease [K17320]
- NFX46_30360: ABC transporter substrate-binding protein [K10236]
- ngcE (NFX46_09545): N-acetylglucosamine/diacetylchitobiose ABC transporter substrate-binding protein [K10200]
- NFX46_09550: sugar ABC transporter permease [K10201]
- NFX46_09555: carbohydrate ABC transporter permease [K10202]
- NFX46_11975: extracellular solute-binding protein [K10240]
- NFX46_34930: extracellular solute-binding protein [K10240]
- NFX46_11970: sugar ABC transporter permease [K10241]
- NFX46_34935: sugar ABC transporter permease [K10241]
- NFX46_11965: carbohydrate ABC transporter permease [K10242]
- NFX46_34940: carbohydrate ABC transporter permease [K10242]
- NFX46_13765: extracellular solute-binding protein [K17329]
- NFX46_18085: extracellular solute-binding protein [K17329]
- NFX46_35615: extracellular solute-binding protein [K17329]
- NFX46_06155: extracellular solute-binding protein [K17329]
- NFX46_18080: sugar ABC transporter permease [K17330]
- NFX46_35610: sugar ABC transporter permease [K17330]
- NFX46_06160: sugar ABC transporter permease [K17330]
- NFX46_18075: carbohydrate ABC transporter permease [K17331]
- NFX46_35605: carbohydrate ABC transporter permease [K17331]
- NFX46_06165: carbohydrate ABC transporter permease [K17331]
- chvE (NFX46_23770): sugar ABC transporter substrate-binding protein [K10546]
- chvE (NFX46_32850): sugar ABC transporter substrate-binding protein [K10546]
- chvE (NFX46_32915): sugar ABC transporter substrate-binding protein [K10546]
- gguB (NFX46_23775): sugar ABC transporter permease [K10547]
- gguB (NFX46_32860): sugar ABC transporter permease [K10547]
- gguA (NFX46_23780): sugar ABC transporter ATP-binding protein [K10548; EC 7.5.2.-]
- gguA (NFX46_32855): sugar ABC transporter ATP-binding protein [K10548; EC 7.5.2.-]
- NFX46_04675: BMP family ABC transporter substrate-binding protein [K07335]
- NFX46_04680: BMP family ABC transporter substrate-binding protein [K07335]
- NFX46_04690: ABC transporter permease [K23535]
- NFX46_04695: ABC transporter permease [K23536]
- NFX46_04685: ABC transporter ATP-binding protein [K23537]
- NFX46_11535: substrate-binding domain-containing protein [K10439]
- NFX46_34640: substrate-binding domain-containing protein [K10439]
- NFX46_11530: ABC transporter permease [K10440]
- NFX46_13045: ABC transporter permease [K10440]
- NFX46_11525: sugar ABC transporter ATP-binding protein [K10441; EC 7.5.2.7]
- NFX46_34635: sugar ABC transporter ATP-binding protein [K10441; EC 7.5.2.7]
- rbsD (NFX46_34650): D-ribose pyranase [K06726; EC 5.4.99.62]
- NFX46_16830: ABC transporter substrate-binding protein [K23508]
- NFX46_32815: ABC transporter substrate-binding protein [K23508]
- NFX46_16840: ABC transporter permease [K23509]
- NFX46_16845: ABC transporter permease [K23509]
- yjfF (NFX46_32800): sugar ABC transporter permease YjfF [K23509]
- NFX46_32805: ABC transporter permease [K23509]
- NFX46_16835: sugar ABC transporter ATP-binding protein [K10820; EC 7.5.2.9]
- NFX46_32810: sugar ABC transporter ATP-binding protein [K10820; EC 7.5.2.9]
- NFX46_01165: substrate-binding domain-containing protein [K10543]
- NFX46_09565: substrate-binding domain-containing protein [K10543]
- NFX46_09575: sugar ABC transporter permease [K10544]
- NFX46_09570: ATP-binding cassette domain-containing protein [K10545; EC 7.5.2.10]
- rhaS (NFX46_14040): rhamnose ABC transporter substrate-binding protein [K10559]
- NFX46_14030: ABC transporter permease [K10560]
- NFX46_14035: ABC transporter permease [K10561]
- NFX46_13040: sugar ABC transporter ATP-binding protein [K10562; EC 7.5.2.-]
- NFX46_14025: sugar ABC transporter ATP-binding protein [K10562; EC 7.5.2.-]
- NFX46_21970: ABC transporter ATP-binding protein [K17324]
- NFX46_21975: ABC transporter ATP-binding protein [K17325]
- NFX46_37760: substrate-binding domain-containing protein [K02040]
- pstS (NFX46_38510): phosphate ABC transporter substrate-binding protein PstS [K02040]
- pstC (NFX46_38515): phosphate ABC transporter permease subunit PstC [K02037]
- pstA (NFX46_38520): phosphate ABC transporter permease PstA [K02038]
- pstB (NFX46_38525): phosphate ABC transporter ATP-binding protein PstB [K02036; EC 7.3.2.1]
- NFX46_08730: glutamate ABC transporter substrate-binding protein [K10005]
- NFX46_08725: amino acid ABC transporter permease [K10006]
- NFX46_08720: amino acid ABC transporter permease [K10007]
- NFX46_08735: amino acid ABC transporter ATP-binding protein [K10008; EC 7.4.2.1]
- NFX46_10880: amino acid ABC transporter ATP-binding protein [K10008; EC 7.4.2.1]
- NFX46_30770: branched-chain amino acid ABC transporter substrate-binding protein [K01999]
- NFX46_37485: ABC transporter substrate-binding protein [K01999]
- NFX46_14705: branched-chain amino acid ABC transporter permease [K01997]
- NFX46_30775: branched-chain amino acid ABC transporter permease [K01997]
- NFX46_14710: branched-chain amino acid ABC transporter permease [K01998]
- NFX46_30780: branched-chain amino acid ABC transporter permease [K01998]
- NFX46_14700: ABC transporter ATP-binding protein [K01995]
- NFX46_30785: ABC transporter ATP-binding protein [K01995]
- NFX46_14695: ABC transporter ATP-binding protein [K01996]
- NFX46_30790: ABC transporter ATP-binding protein [K01996]
- NFX46_28295: MetQ/NlpA family ABC transporter substrate-binding protein [K02073]
- NFX46_28300: MetQ/NlpA family ABC transporter substrate-binding protein [K02073]
- NFX46_28305: ABC transporter permease [K02072]
- NFX46_28310: ATP-binding cassette domain-containing protein [K02071]
- NFX46_05605: ABC transporter substrate-binding protein [K15580]
- NFX46_05610: ABC transporter permease [K15581]
- NFX46_05615: ABC transporter permease [K15582]
- NFX46_05620: ABC transporter ATP-binding protein [K15583]
- NFX46_05625: dipeptide ABC transporter ATP-binding protein [K10823]
- NFX46_34845: ABC transporter substrate-binding protein [K25287]
- NFX46_15525: ABC transporter substrate-binding protein [K25286]
- NFX46_23405: iron-siderophore ABC transporter substrate-binding protein [K25286]
- NFX46_15535: iron chelate uptake ABC transporter family permease subunit [K23186]
- NFX46_23420: iron ABC transporter permease [K23186]
- NFX46_29530: iron ABC transporter permease [K23186]
- NFX46_15540: iron chelate uptake ABC transporter family permease subunit [K23187]
- NFX46_23415: iron chelate uptake ABC transporter family permease subunit [K23187]
- NFX46_29525: iron chelate uptake ABC transporter family permease subunit [K23187]
- NFX46_23410: ABC transporter ATP-binding protein [K23188; EC 7.2.2.17, 7.2.2.-]
- NFX46_29520: ABC transporter ATP-binding protein [K23188; EC 7.2.2.17, 7.2.2.-]
- NFX46_23305: iron-siderophore ABC transporter substrate-binding protein [K23227]
- NFX46_23300: iron ABC transporter permease [K23228]
- NFX46_23310: ABC transporter ATP-binding protein [K10829; EC 7.2.2.16]
- NFX46_33400: metal ABC transporter substrate-binding protein [K09815]
- NFX46_33410: metal ABC transporter permease [K09816]
- NFX46_33405: metal ABC transporter ATP-binding protein [K09817; EC 7.2.2.20]
- NFX46_36665: energy-coupling factor ABC transporter permease [K02007]
- cbiQ (NFX46_36670): cobalt ECF transporter T component CbiQ [K02008]
- NFX46_36675: energy-coupling factor ABC transporter ATP-binding protein [K02006]
- NFX46_34105: biotin transporter BioY [K03523]
- NFX46_32435: energy-coupling factor transporter transmembrane protein EcfT [K16785]
- NFX46_12650: ABC transporter permease [K09692]
- NFX46_35810: ABC transporter permease [K09692]
- NFX46_12655: ABC transporter ATP-binding protein [K09693; EC 7.5.2.4]
- NFX46_35815: ABC transporter ATP-binding protein [K09693; EC 7.5.2.4]
- NFX46_07120: ABC transporter ATP-binding protein [K09695]
- NFX46_32005: ABC transporter permease [K18233]
- NFX46_32000: ATP-binding cassette domain-containing protein [K18232]
- ftsX (NFX46_35705): permease-like cell division protein FtsX [K09811]
- ftsE (NFX46_35710): cell division ATP-binding protein FtsE [K09812]
- NFX46_19175: ABC transporter ATP-binding protein/permease [K14698; EC 7.-.-.-]
- NFX46_19180: ABC transporter ATP-binding protein/permease [K14699; EC 7.-.-.-]
- NFX46_33185: ABC transporter ATP-binding protein/permease [K18887]
- NFX46_33190: ABC transporter ATP-binding protein/permease [K18888]
- cydD (NFX46_39625): thiol reductant ABC exporter subunit CydD [K16014]
- NFX46_22680: ATP-binding cassette domain-containing protein [K18230]
